MANSC4
Organism: Homo sapiens
Evidence: text mining, prediction, high-throughput screens or automatic expansion of pathway diagrams; not curated as such by hand
Identifier: A6NHS7
Protein name: MANSC domain-containing protein 4

Text-mined or predicted regulation:
1. Transcription factors without a cited paper, each regulates transcription of MANSC4: EGR1, FOXA1, GATA2, GATA3, TFAP2C [PAZAR, DoRothEA confidence D]

Intercellular roles and location: cell surface, plasma membrane transmembrane, transmembrane